Pathway: Bacterial secretion system - Komagataeibacter xylinus
KEGG pathway gxl03070
Organism: Komagataeibacter xylinus (Prokaryotes > Bacteria > Alphaproteobacteria > Komagataeibacter)
Projected from a reference pathway through KEGG orthologs, so not all of it need apply to this organism.
Class: Environmental Information Processing > Membrane transport

## Genes
* H845_856: type I secretion outer membrane protein, TolC family [K12340]
* H845_2949: type I secretion membrane fusion protein, HlyD family [K11003]
* H845_2950: secretion ATP-binding protein [K11004]
* H845_663: binoteal preprotein translocase subunit SecD/SecF [K03072]
* H845_662: binoteal preprotein translocase subunit SecD/SecF [K03074]
* H845_1910: preprotein translocase, SecG subunit [K03075]
* H845_2213: preprotein translocase subunit SecY [K03076]
* H845_506: preprotein translocase, YajC subunit [K03210]
* H845_537: 60 kDa inner membrane insertion protein [K03217]
* H845_2613: preprotein translocase subunit SecA [K03070; EC 7.4.2.8]
* H845_399: signal recognition particle-docking protein FtsY [K03110]
* H845_583: preprotein translocase subunit SecB [K03071]
* H845_2097: signal recognition particle protein [K03106; EC 3.6.5.4]
* H845_2507: putative transporter protein [K03116]
* H845_470: sec-independent protein translocase protein TatB [K03117]
* H845_471: Sec-independent protein translocase protein TatC [K03118]
* H845_934: putative conjugal transfer protein traG [K03205; EC 7.4.2.8]
* H845_2429: putative conjugal transfer protein traG [K03205; EC 7.4.2.8]
